MapMan bin: Multi-process regulation > Programmed Cell Death (PCD) system > LSD-interacting PCD regulatory protein (GILP)
Species: Beta vulgaris
Database: MapMan bin assignment (PLAZA 5.0)
Identifier: 27.2.2
Parent bin: Multi-process regulation > Programmed Cell Death (PCD) system

Genes assigned to this bin (1):
- EL10Ac6g13582
